Organism: Acidobacterium capsulatum ATCC 51196. Proteins placed by automatic annotation (unreviewed entries).

Sub-pathway: sn-glycerol 3-phosphate from glycerol
Step 1 of 1: glycerol kinase (EC 2.7.1.30). Genes: glpK (ACP_0837, C1F2T8)
  glycerol + ATP = sn-glycerol 3-phosphate + ADP + H(+) [RHEA:21644]

Pathway: glycerol degradation via glycerol kinase pathway (polyol metabolism) in Acidobacterium capsulatum ATCC 51196.
